A KEGG organism pathway
Organism: Sphingobacterium faecium (Prokaryotes > Bacteria > Bacteroidota > Sphingobacterium)
The steps and any description are KEGG's general ones. This genome's genes are matched to them by orthology.

Reaction sequence 1
1. 5-Phospho-alpha-D-ribose 1-diphosphate <=> 1-(5-Phospho-D-ribosyl)-ATP. 1-(5-Phospho-D-ribosyl)-ATP + Diphosphate <=> ATP + 5-Phospho-alpha-D-ribose 1-diphosphate (R01071, EC 2.4.2.17). Catalysed by ATP phosphoribosyltransferase: hisG (MUK51_11645).
2. 1-(5-Phospho-D-ribosyl)-ATP => Phosphoribosyl-AMP. 1-(5-Phospho-D-ribosyl)-ATP + H2O <=> Phosphoribosyl-AMP + Diphosphate (R04035, EC 3.6.1.31). Catalysed by phosphoribosyl-AMP cyclohydrolase / phosphoribosyl-ATP pyrophosphohydrolase: hisIE (MUK51_15695).
3. Phosphoribosyl-AMP => 5-(5-Phospho-D-ribosylaminoformimino)-1-(5-phosphoribosyl)-imidazole-4-carboxamide. Phosphoribosyl-AMP + H2O <=> 5-(5-Phospho-D-ribosylaminoformimino)-1-(5-phosphoribosyl)-imidazole-4-carboxamide (R04037, EC 3.5.4.19). Catalysed by phosphoribosyl-AMP cyclohydrolase / phosphoribosyl-ATP pyrophosphohydrolase: hisIE.
4. 5-(5-Phospho-D-ribosylaminoformimino)-1-(5-phosphoribosyl)-imidazole-4-carboxamide <=> N-(5'-Phospho-D-1'-ribulosylformimino)-5-amino-1-(5''-phospho-D-ribosyl)-4-imidazolecarboxamide (R04640, EC 5.3.1.16). Catalysed by phosphoribosylformimino-5-aminoimidazole carboxamide ribotide isomerase: MUK51_15705.
5. N-(5'-Phospho-D-1'-ribulosylformimino)-5-amino-1-(5''-phospho-D-ribosyl)-4-imidazolecarboxamide => D-erythro-1-(Imidazol-4-yl)glycerol 3-phosphate. N-(5'-Phospho-D-1'-ribulosylformimino)-5-amino-1-(5''-phospho-D-ribosyl)-4-imidazolecarboxamide + L-Glutamine <=> D-erythro-1-(Imidazol-4-yl)glycerol 3-phosphate + 1-(5'-Phosphoribosyl)-5-amino-4-imidazolecarboxamide + L-Glutamate (R04558, EC 4.3.2.10). Catalysed by imidazole glycerol-phosphate synthase subunit HisF: hisF (MUK51_15700); imidazole glycerol-phosphate synthase subunit HisH: hisH (MUK51_15710).
6. D-erythro-1-(Imidazol-4-yl)glycerol 3-phosphate => 3-(Imidazol-4-yl)-2-oxopropyl phosphate. D-erythro-1-(Imidazol-4-yl)glycerol 3-phosphate <=> 3-(Imidazol-4-yl)-2-oxopropyl phosphate + H2O (R03457, EC 4.2.1.19). Catalysed by imidazoleglycerol-phosphate dehydratase / histidinol-phosphatase: hisB (MUK51_15715).
7. 3-(Imidazol-4-yl)-2-oxopropyl phosphate <=> L-Histidinol phosphate. L-Histidinol phosphate + 2-Oxoglutarate <=> 3-(Imidazol-4-yl)-2-oxopropyl phosphate + L-Glutamate (R03243, EC 2.6.1.9). Catalysed by histidinol-phosphate aminotransferase: hisC (MUK51_15720).
8. L-Histidinol phosphate => L-Histidinol. L-Histidinol phosphate + H2O <=> L-Histidinol + Orthophosphate (R03013, EC 3.1.3.15). Catalysed by imidazoleglycerol-phosphate dehydratase / histidinol-phosphatase: hisB.
9. L-Histidinol => L-Histidinal. L-Histidinol + NAD+ <=> L-Histidinal + NADH + H+ (R03012, EC 1.1.1.23). Catalysed by histidinol dehydrogenase: hisD (MUK51_11650).
10. L-Histidinal => L-Histidine. L-Histidinal + H2O + NAD+ <=> L-Histidine + NADH + H+ (R01163, EC 1.1.1.23). Catalysed by histidinol dehydrogenase: hisD.

Reaction sequence 2 (genes listed for only part of it)
1. L-Histidine => Urocanate. L-Histidine <=> Urocanate + Ammonia (R01168, EC 4.3.1.3). Catalysed by histidine ammonia-lyase: hutH (MUK51_09505).
2. Urocanate => 4-Imidazolone-5-propanoate. 4-Imidazolone-5-propanoate <=> Urocanate + H2O (R02914, EC 4.2.1.49). Catalysed by urocanate hydratase: MUK51_09515.
3. 4-Imidazolone-5-propanoate => N-Formimino-L-glutamate. Reaction R02288. No gene is listed for this step.
4. N-Formimino-L-glutamate => N-Formyl-L-glutamate. Reaction R02286. No gene is listed for this step.
5. N-Formyl-L-glutamate => L-Glutamate. Reaction R00525. No gene is listed for this step.
  Alternative to steps 4-5: N-Formimino-L-glutamate => L-Glutamate. N-Formimino-L-glutamate + H2O <=> L-Glutamate + Formamide (R02285, EC 3.5.3.8). Catalysed by formiminoglutamase: hutG (MUK51_09520), MUK51_17200.

Further reactions
  L-Histidine => Hercynine. L-Histidine + 3 S-Adenosyl-L-methionine + H+ <=> Hercynine + 3 S-Adenosyl-L-homocysteine (R01169, EC 2.1.1.44). Catalysed by L-histidine Nalpha-methyltransferase: MUK51_03415.
  Imidazole-4-acetaldehyde => Imidazole-4-acetate. Imidazole-4-acetaldehyde + NAD+ + H2O <=> Imidazole-4-acetate + NADH + H+ (R04065, EC 1.2.1.3). Catalysed by aldehyde dehydrogenase (NAD+): MUK51_04855.

Name of this pathway: Histidine metabolism - Sphingobacterium faecium
KEGG pathway sfae00340
Class: Metabolism > Amino acid metabolism

Modules complete in this genome
  Histidine biosynthesis, PRPP => histidine (M00026)
